L-histidine biosynthesis in Malus baccata

Class: Amino-acid biosynthesis. Proteins placed by automatic annotation (unreviewed entries).

Sub-pathway: L-histidine from 5-phospho-alpha-D-ribose 1-diphosphate
Step 1 of 9: ATP phosphoribosyltransferase (EC 2.4.2.17). Genes: C1H46_007445 (A0A540N794), C1H46_000895 (A0A540NR89)
  1-(5-phospho-beta-D-ribosyl)-ATP + diphosphate = 5-phospho-alpha-D-ribose 1-diphosphate + ATP [RHEA:18473]
Step 3 of 9: phosphoribosyl-AMP cyclohydrolase (EC 3.5.4.19); phosphoribosyl-ATP diphosphatase (EC 3.6.1.31). Genes: C1H46_041220 (A0A540KGA0)
  1-(5-phospho-beta-D-ribosyl)-5'-AMP + H2O = 1-(5-phospho-beta-D-ribosyl)-5-[(5-phospho-beta-D-ribosylamino)methylideneamino]imidazole-4-carboxamide [RHEA:20049]
  1-(5-phospho-beta-D-ribosyl)-ATP + H2O = 1-(5-phospho-beta-D-ribosyl)-5'-AMP + diphosphate + H(+) [RHEA:22828]
Step 4 of 9: 1-(5-phosphoribosyl)-5-[(5-phosphoribosylamino)methylideneamino]imidazole-4-carboxamide isomerase (EC 5.3.1.16). Genes: C1H46_031134 (A0A540LA44), C1H46_025489 (A0A540LRU0)
  1-(5-phospho-beta-D-ribosyl)-5-[(5-phospho-beta-D-ribosylamino)methylideneamino]imidazole-4-carboxamide = 5-[(5-phospho-1-deoxy-D-ribulos-1-ylimino)methylamino]-1-(5-phospho-beta-D-ribosyl)imidazole-4-carboxamide [RHEA:15469]
Step 5 of 9: imidazole glycerol-phosphate synthase (EC 4.3.2.10); glutaminase (EC 3.5.1.2). Genes: C1H46_030079 (A0A540LD63)
  5-[(5-phospho-1-deoxy-D-ribulos-1-ylimino)methylamino]-1-(5-phospho-beta-D-ribosyl)imidazole-4-carboxamide + L-glutamine = D-erythro-1-(imidazol-4-yl)glycerol 3-phosphate + 5-amino-1-(5-phospho-beta-D-ribosyl)imidazole-4-carboxamide + L-glutamate + H(+) [RHEA:24793]
  L-glutamine + H2O = L-glutamate + NH4(+) [RHEA:15889]
Step 6 of 9: imidazoleglycerol-phosphate dehydratase (EC 4.2.1.19). Genes: C1H46_043756 (A0A540K9U6), C1H46_031692 (A0A540L949)
  D-erythro-1-(imidazol-4-yl)glycerol 3-phosphate = 3-(imidazol-4-yl)-2-oxopropyl phosphate + H2O [RHEA:11040]
Step 8 of 9: histidinol-phosphatase (EC 3.1.3.15). Genes: C1H46_008092 (A0A540N704)
  L-histidinol phosphate + H2O = L-histidinol + phosphate [RHEA:14465]
Step 9 of 9: histidinol dehydrogenase (EC 1.1.1.23). Genes: C1H46_037330 (A0A540KSB9), C1H46_002442 (A0A540NLZ8)
  L-histidinol + 2 NAD(+) + H2O = L-histidine + 2 NADH + 3 H(+) [RHEA:20641]

Not placed at a step:
Other members. Genes: C1H46_014486 (A0A540MM51)
